One subsystem of Path2Models BMID000000140258, a genome-scale metabolic model of Branchiostoma floridae: 12 reactions and 5 genes.
The model assigns no subsystems; reactions are grouped by the KEGG pathway of their KEGG reaction, so a group may be only a fragment of its pathway. Arrows are two-way because the pipeline did not curate directions.

1. Pyridoxamine-5'-phosphate:oxygen oxidoreductase (deaminating), EC 1.4.3.5
   H2O + pyridoxamine 5'-phosphate(1-) + dioxygen <=> NH4(+) + pyridoxal 5'-phosphate + hydrogen peroxide  (intracellular)
   Genes: BRAFLDRAFT_126490
   KEGG R00277

2. Pyridoxamine:oxygen oxidoreductase (deaminating), EC 1.4.3.5
   H2O + dioxygen + pyridoxaminium(1+) <=> NH4(+) + hydrogen peroxide + pyridoxal  (intracellular)
   Genes: BRAFLDRAFT_126490
   KEGG R01710

3. pyridoxal-5'-phosphate phosphohydrolase, EC 3.1.3.74
   pyridoxal + phosphate <=> pyridoxal 5'-phosphate + H2O  (intracellular)
   Genes: BRAFLDRAFT_83471 or BRAFLDRAFT_87490 or BRAFLDRAFT_235952
   KEGG R00173

4. ATP:pyridoxal 5'-phosphotransferase, EC 2.7.1.35
   H(+) + pyridoxal 5'-phosphate + ADP <=> ATP + pyridoxal  (intracellular)
   Genes: BRAFLDRAFT_235952 or BRAFLDRAFT_83471 or BRAFLDRAFT_87490
   KEGG R00174

5. Pyridoxine:oxygen oxidoreductase (deaminating), EC 1.1.3.12, 1.4.3.5
   dioxygen + pyridoxine <=> hydrogen peroxide + pyridoxal  (intracellular)
   Genes: BRAFLDRAFT_126490
   KEGG R01711

6. Pyridoxine:NADP+ 4-oxidoreductase, EC 1.1.1.65
   H(+) + pyridoxal + NADPH <=> pyridoxine + NADP(+)  (intracellular)
   Genes: BRAFLDRAFT_126490
   KEGG R01708

7. pyridoxine-5'-phosphate phosphohydrolase, EC 3.1.3.74
   H2O + pyridoxine 5'-phosphate(2-) <=> pyridoxine + phosphate  (intracellular)
   Genes: BRAFLDRAFT_83471 or BRAFLDRAFT_87490 or BRAFLDRAFT_235952
   KEGG R01911

8. ATP:pyridoxine 5'-phosphotransferase, EC 2.7.1.-, 2.7.1.35
   H(+) + pyridoxine 5'-phosphate(2-) + ADP <=> ATP + pyridoxine  (intracellular)
   Genes: BRAFLDRAFT_235952 or BRAFLDRAFT_83471 or BRAFLDRAFT_87490
   KEGG R01909

9. Pyridoxine 5-phosphate:oxygen oxidoreductase, EC 1.4.3.5
   dioxygen + pyridoxine 5'-phosphate(2-) <=> pyridoxal 5'-phosphate + hydrogen peroxide  (intracellular)
   Genes: BRAFLDRAFT_126490
   KEGG R00278

10. pyridoxamine-5'-phosphate phosphohydrolase, EC 3.1.3.74
   H2O + pyridoxamine 5'-phosphate(1-) <=> pyridoxaminium(1+) + phosphate  (intracellular)
   Genes: BRAFLDRAFT_83471 or BRAFLDRAFT_87490 or BRAFLDRAFT_235952
   KEGG R02494

11. ATP:pyridoxal 5'-phosphotransferase, EC 2.7.1.35
   H(+) + pyridoxamine 5'-phosphate(1-) + ADP <=> ATP + pyridoxaminium(1+)  (intracellular)
   Genes: BRAFLDRAFT_235952 or BRAFLDRAFT_83471 or BRAFLDRAFT_87490
   KEGG R02493

12. O-Phospho-4-hydroxy-L-threonine:2-oxoglutarate aminotransferase, EC 2.6.1.52
   2-oxoglutarate + 4-(phosphonooxy)-L-threonine <=> (R)-3-hydroxy-2-oxo-4-(phosphonatoooxy)butanoate + L-glutamate  (intracellular)
   Genes: BRAFLDRAFT_270672
   KEGG R05085

Subsystem: Vitamin B6 metabolism